EMBL GEMs Ornithinibacillus contaminans DSM 22953: Pyrimidine metabolism
Organism: Ornithinibacillus contaminans DSM 22953
5 reactions and 4 genes.
The model file names no subsystems; reactions are grouped by the subsystem or pathway that their identifiers have in BiGG, VMH, KEGG or MetaCyc, so a group may be only a fragment of its pathway.

1. DCMP deaminase (DCMPDA), EC 3.5.4.12
   DCMP + H+ + H2O <-> DUMP + Ammonium  (cytosol)
   Genes: WP_047981438.1

2. Thymidylate synthase (FAD dependent) (TMDS3), EC 2.1.1.148
   DUMP + H+ + 5,10-Methylenetetrahydrofolate + NADPH -> DTMP + NADP+ + 5,6,7,8-Tetrahydrofolate  (cytosol)
   Genes: WP_047981876.1

3. Pyrimidine-nucleoside phosphorylase (cytosine) (PYNP1), EC 2.4.2.2
   Cytosine + Alpha-D-Ribose 1-phosphate -> Cytidine + Phosphate  (cytosol)
   Genes: WP_047979992.1

4. ITP:cytidine 5'-phosphotransferase (ITCY), EC 2.7.1.48
   Cytidine + ITP -> CMP + H+ + IDP  (cytosol)
   Genes: WP_047981418.1

5. Uridine kinase (ITP:Uridine) (URIK3), EC 2.7.1.48
   ITP + Uridine -> H+ + IDP + UMP  (cytosol)
   Genes: WP_047981418.1